Selenocompound metabolism in Anaerotruncus sp. CAG:528 (metagenomic species pangenome msp_0569)
Subsystem of Gut microbiome atlas model msp_0569, a genome-scale metabolic model of Anaerotruncus sp. CAG:528 (metagenomic species pangenome msp_0569). It holds 5 reactions.
The model file names no subsystems; reactions are grouped by the subsystem or pathway that their identifiers have in BiGG, VMH, KEGG or MetaCyc, so a group may be only a fragment of its pathway.

reaction | equation | compartment | EC | gene rule | PMID
Selenomethionine methanethiol-lyase (deaminating) | H2O + Selenomethionine <=> NH3 + 2-Oxobutyrate + Methaneselenol | cytosol | 4.4.1.11 | - | -
O-Succinyl-L-homoserine succinate-lyase (adding cysteine) | Selenocysteine + O-Succinylhomoserine <=> Succinate + H+ + Selenocystathionine | cytosol | 2.5.1.48 | - | -
Selenocystathionine L-homocysteine-lyase (deaminating) | H2O + Selenocystathionine => NH3 + Pyruvate + Selenohomocysteine | cytosol | 4.4.1.8 | - | -
O-Phosphorylhomoserine succinate-lyase (adding cysteine) | Selenocysteine + O-Phosphorylhomoserine <=> Phosphate + H+ + Selenocystathionine | cytosol | 2.5.1.48 | - | -
Hydrogen selenide:NADP+ oxidoreductase | 3 NADPH + 3 H+ + Selenite => 3 H2O + 3 NADP + Selenide | cytosol | 1.8.1.- | - | -